Viral life cycle - HIV-1 - Saccharothrix espanaensis
KEGG pathway sesp03250
Organism: Saccharothrix espanaensis (Prokaryotes > Bacteria > Actinomycetota > Saccharothrix)
The steps and any description are KEGG's general ones. This genome's genes are matched to them by orthology.
Class: Genetic Information Processing > Information processing in viruses

Genes
- ppiA (BN6_00150): putative peptidyl-prolyl cis-trans isomerase A [K03767; EC 5.2.1.8]
